# Taurine and hypotaurine metabolism - Labilithrix luteola
KEGG pathway llu00430
Organism: Labilithrix luteola (Prokaryotes > Bacteria > Myxococcota > Labilithrix)
Derived from the reference map by orthology, which does not show that the pathway is active here.
Class: Metabolism > Metabolism of other amino acids

## Reactions
- Acetyl phosphate <=> Acetate. ATP + Acetate <=> ADP + Acetyl phosphate (R00315, EC 2.7.2.1). Catalysed by acetate kinase: AKJ09_02135.
- L-Cysteate => Taurine. L-Cysteate <=> Taurine + CO2 (R01682, EC 4.1.1.15). Catalysed by glutamate decarboxylase: AKJ09_05943.
- 2-Oxoglutarate + Taurine => L-Glutamate + Sulfoacetaldehyde. Taurine + 2-Oxoglutarate <=> Sulfoacetaldehyde + L-Glutamate (R01684, EC 2.6.1.55). Catalysed by taurine---2-oxoglutarate transaminase: AKJ09_06234.
- Taurine => 5-L-Glutamyl-taurine. (5-L-Glutamyl)-peptide + Taurine <=> Peptide + 5-L-Glutamyl-taurine (R01687, EC 2.3.2.2). Catalysed by gamma-glutamyltranspeptidase / glutathione hydrolase: AKJ09_09084, AKJ09_03314, AKJ09_03509.
- L-Alanine <=> Pyruvate. L-Alanine + NAD+ + H2O <=> Pyruvate + Ammonia + NADH + H+ (R00396, EC 1.4.1.1). Catalysed by alanine dehydrogenase: AKJ09_04284.
- 3-Sulfino-L-alanine => Hypotaurine. 3-Sulfino-L-alanine <=> Hypotaurine + CO2 (R02466, EC 4.1.1.15). Catalysed by glutamate decarboxylase: AKJ09_05943.

## Compounds on the reference map, across all species
Pyruvate; Acetyl-CoA; L-Glutamate; 2-Oxoglutarate; Acetate; L-Alanine; Acetaldehyde; Sulfite; L-Cysteine; Acetyl phosphate; Taurine; L-Cysteate; Hypotaurine; Sulfoacetaldehyde; 3-Sulfino-L-alanine; Cysteamine; Taurocyamine; N-Phosphotaurocyamine; Taurocholate; 2-Hydroxyethanesulfonate; 5-L-Glutamyl-taurine; Aminoacetaldehyde; Sulfoacetate; Sulfoacetyl-CoA

## Related pathways
- Cysteine and methionine metabolism; Cyanoamino acid metabolism; Glutathione metabolism; Pyruvate metabolism; Sulfur metabolism
